A KEGG organism pathway
Organism: Gordonia alkanivorans (Prokaryotes > Bacteria > Actinomycetota > Gordonia)
Derived from the reference map by orthology, which does not show that the pathway is active here.

[Reaction sequence 1]
Step 1: Acetyl-CoA <=> Acetyl phosphate. Acetyl-CoA + Orthophosphate <=> CoA + Acetyl phosphate (R00230, EC 2.3.1.8). Catalysed by phosphate acetyltransferase: C5O27_06495.
Step 2: Acetyl phosphate <=> Acetate. ATP + Acetate <=> ADP + Acetyl phosphate (R00315, EC 2.7.2.1). Catalysed by acetate kinase: C5O27_06500.

[Further reactions]
  L-Cysteate => Taurine. L-Cysteate <=> Taurine + CO2 (R01682, EC 4.1.1.15). Catalysed by glutamate decarboxylase: C5O27_03105.
  L-Glutamate => 2-Oxoglutarate. L-Glutamate + NAD+ + H2O <=> 2-Oxoglutarate + Ammonia + NADH + H+ (R00243, EC 1.4.1.2). Catalysed by glutamate dehydrogenase: C5O27_12885.
  Taurine => 5-L-Glutamyl-taurine. (5-L-Glutamyl)-peptide + Taurine <=> Peptide + 5-L-Glutamyl-taurine (R01687, EC 2.3.2.2). Catalysed by gamma-glutamyltranspeptidase / glutathione hydrolase: C5O27_21100.
  Taurine => Aminoacetaldehyde + Sulfite. Taurine + 2-Oxoglutarate + Oxygen <=> Sulfite + Aminoacetaldehyde + Succinate + CO2 (R05320, EC 1.14.11.17). Catalysed by taurine dioxygenase: C5O27_20775.
  L-Alanine <=> Pyruvate. L-Alanine + NAD+ + H2O <=> Pyruvate + Ammonia + NADH + H+ (R00396, EC 1.4.1.1). Catalysed by alanine dehydrogenase: ald (C5O27_13630).
  3-Sulfino-L-alanine => Hypotaurine. 3-Sulfino-L-alanine <=> Hypotaurine + CO2 (R02466, EC 4.1.1.15). Catalysed by glutamate decarboxylase: C5O27_03105.

[Compounds on the reference map, across all species]
Pyruvate; Acetyl-CoA; L-Glutamate; 2-Oxoglutarate; Acetate; L-Alanine; Acetaldehyde; Sulfite; L-Cysteine; Acetyl phosphate; Taurine; L-Cysteate; Hypotaurine; Sulfoacetaldehyde; 3-Sulfino-L-alanine; Cysteamine; Taurocyamine; N-Phosphotaurocyamine; Taurocholate; 2-Hydroxyethanesulfonate; 5-L-Glutamyl-taurine; Aminoacetaldehyde; Sulfoacetate; Sulfoacetyl-CoA

This pathway is Taurine and hypotaurine metabolism - Gordonia alkanivorans.
KEGG pathway gav00430
Class: Metabolism > Metabolism of other amino acids

[Modules complete in this genome]
  Phosphate acetyltransferase-acetate kinase pathway, acetyl-CoA => acetate (M00579)

[Related pathways]
  Cysteine and methionine metabolism; Cyanoamino acid metabolism; Glutathione metabolism; Pyruvate metabolism; Sulfur metabolism
